Organism: Arthrobacter cheniae. Proteins placed by automatic annotation (unreviewed entries).

Other members. Genes: efp (D6T63_03860, A0A3A5M5T7)

Pathway: polypeptide chain elongation (protein biosynthesis) in Arthrobacter cheniae.
